Pathway: Allograft rejection - Perognathus longimembris pacificus (Pacific pocket mouse)
KEGG pathway plop05330
Organism: Perognathus longimembris pacificus (Pacific pocket mouse) (Eukaryotes > Animals > Mammals > Rodents)
Derived from the reference map by orthology, which does not show that the pathway is active here.
Class: Human Diseases > Immune disease

[Interactions and regulation (reference wiring, genes placed by orthology)]
- Cd80/Cd86 activates Cd28.
- Faslg activates Fas.
- Cd40lg activates Cd40.

[Genes]
- 125345053: granzyme B [K01353; EC 3.4.21.79]
- 125363502: granzyme B [K01353; EC 3.4.21.79]
- Tnf (125352808): tumor necrosis factor [K03156]
- Cd40 (125353853): tumor necrosis factor receptor superfamily member 5 [K03160]
- Cd40lg (125343633): tumor necrosis factor ligand superfamily member 5 [K03161]
- Faslg (125360260): tumor necrosis factor ligand superfamily member 6 [K04389]
- Fas (125346313): tumor necrosis factor receptor superfamily member 6 [K04390]
- Ifng (125347731): interferon gamma [K04687]
- Il12a (125351136): interleukin-12 subunit alpha [K05406]
- Cd80 (125351083): T-lymphocyte activation antigen CD80 [K05412]
- Cd86 (125351090): T-lymphocyte activation antigen CD86 [K05413]
- Il12b (125342078): interleukin-12 subunit beta [K05425]
- Il5 (125341926): interleukin-5 [K05428]
- Il2 (125341318): interleukin-2 [K05429]
- Il10 (125359290): interleukin-10 [K05443]
- Cd28 (125350374): T-cell-specific surface glycoprotein CD28 [K06470]
- 125352790: class I histocompatibility antigen, Gogo-B*0101 alpha chain-like [K06751]
- 125352791: saoe class I histocompatibility antigen, A alpha chain-like isoform X1 [K06751]
- 125352794: saoe class I histocompatibility antigen, A alpha chain-like isoform X1 [K06751]
- 125352795: class I histocompatibility antigen, Gogo-B*0102 alpha chain-like [K06751]
- 125352797: HLA class I histocompatibility antigen, B alpha chain-like [K06751]
- 125352188: HLA class II histocompatibility antigen, DM alpha chain [K06752]
- 125352379: HLA class II histocompatibility antigen, DR beta 4 chain-like [K06752]
- 125352715: HLA class II histocompatibility antigen, DP beta 1 chain [K06752]
- 125352717: HLA class II histocompatibility antigen, DP alpha 1 chain isoform X1 [K06752]
- 125352718: HLA class II histocompatibility antigen, DO alpha chain [K06752]
- 125352720: HLA class II histocompatibility antigen, DM beta chain [K06752]
- 125352723: HLA class II histocompatibility antigen, DO beta chain-like isoform X1 [K06752]
- 125352725: HLA class II histocompatibility antigen, DR beta 3 chain-like isoform X1 [K06752]
- 125352726: HLA class II histocompatibility antigen, DR beta 4 chain-like isoform X1 [K06752]
- 125352727: HLA class II histocompatibility antigen, DR beta 4 chain-like [K06752]
- 125352728: HLA class II histocompatibility antigen, DR beta 5 chain-like [K06752]
- 125352729: HLA class II histocompatibility antigen, DR beta 5 chain-like [K06752]
- 125352734: mamu class II histocompatibility antigen, DR alpha chain [K06752]
- 125353511: LOW QUALITY PROTEIN: HLA class II histocompatibility antigen, DP beta 1 chain-like [K06752]
- Prf1 (125343343): perforin-1 [K07818]
